Exchange/demand reaction in Barnesiella viscericola DSM 18177
Subsystem of AGORA2 Barnesiella viscericola DSM 18177, a genome-scale metabolic model of Barnesiella viscericola DSM 18177, version 2.01. It holds 80 reactions and 99 genes.

1. Demand for ATP, Cytosolic
   ATP + H2O -> ADP + H+ + phosphate  (cytosol)

2. DNA replication
   -> DNA replication  (cytosol)
   Genes: topA [BARVI_RS07735] and BARVI_RS07825 and dnaN [BARVI_RS03190] and BARVI_RS09085 and BARVI_RS02640 and BARVI_RS05805 and BARVI_RS02390 and dnaE [BARVI_RS08480] and ligA [BARVI_RS05000] and unknown gene and priA [BARVI_RS09475] and gyrB [BARVI_RS07805] and gyrA [BARVI_RS01095] and unknown genes and holA [BARVI_RS01040] and unknown genes and dnaA [BARVI_RS00005] and (dnaG [BARVI_RS01805] or BARVI_RS06280 or BARVI_RS11950 or BARVI_RS10120) and BARVI_RS05070 and unknown gene

3. Protein biosynthesis
   -> Protein biosynthesis  (cytosol)
   Genes: rpsB [BARVI_RS08210] and thrS [BARVI_RS03265] and rplT [BARVI_RS03250] and lysS [BARVI_RS05385] and rpsT [BARVI_RS07790] and rpsG [BARVI_RS08015] and rplV [BARVI_RS08055] and rplX [BARVI_RS08085] and metG [BARVI_RS06775] and rpmI [BARVI_RS03255] and rpsD [BARVI_RS08155] and rplO [BARVI_RS08125] and rpsK [BARVI_RS08150] and rpsF [BARVI_RS02075] and rplR [BARVI_RS08110] and BARVI_RS08070 and unknown gene and tilS [BARVI_RS01525] and rpmD [BARVI_RS08120] and rplF [BARVI_RS08105] and rpsS [BARVI_RS08050] and leuS [BARVI_RS07390] and BARVI_RS02630 and rpmH [BARVI_RS13205] and fmt [BARVI_RS04440] and rplJ [BARVI_RS10795] and rpsN [BARVI_RS08095] and rpmG [BARVI_RS12420] and BARVI_RS02770 and rpsR [BARVI_RS02080] and ykgO [BARVI_RS13180] and rpmB [BARVI_RS12415] and asnS [BARVI_RS08785] and rplM [BARVI_RS08200] and rpsL [BARVI_RS08010] and rplC [BARVI_RS08030] and trpS [BARVI_RS10835] and pheS [BARVI_RS01530] and rpsU [BARVI_RS10735] and gltX [BARVI_RS09915] and rpsI [BARVI_RS08205] and rplB [BARVI_RS08045] and rplD [BARVI_RS08035] and rplQ [BARVI_RS08165] and aspS [BARVI_RS00640] and serS [BARVI_RS06470] and rplU [BARVI_RS09330] and rpsJ [BARVI_RS08025] and rplI [BARVI_RS02085] and alaS [BARVI_RS05200] and BARVI_RS09540 and rplE [BARVI_RS08090] and cysS [BARVI_RS07630] and ileS [BARVI_RS01190] and unknown gene and tyrS [BARVI_RS07450] and rpmF [BARVI_RS13160] and rplS [BARVI_RS09380] and rplL [BARVI_RS10800] and rpsH [BARVI_RS08100] and rplP [BARVI_RS08065] and rplW [BARVI_RS08040] and rplN [BARVI_RS08080] and rpsE [BARVI_RS08115] and unknown gene and hisS [BARVI_RS05995] and unknown genes and rpmA [BARVI_RS09335] and rplA [BARVI_RS10790] and rpsQ [BARVI_RS08075] and rpsO [BARVI_RS05250] and pheT [BARVI_RS04660] and unknown gene and rpsM [BARVI_RS08145] and rpsC [BARVI_RS08060] and argS [BARVI_RS07640]

4. RNA transcription
   -> RNA transcription  (cytosol)
   Genes: nusA [BARVI_RS08915] and rpoC [BARVI_RS10810] and unknown gene and BARVI_RS08160 and rnc [BARVI_RS06765] and BARVI_RS00540 and rpoB [BARVI_RS10805] and BARVI_RS08510 and unknown gene and BARVI_RS07465 and trmD [BARVI_RS04950] and unknown genes

Boundary reactions, cytosol, leaves the system: 4-Hydroxy-benzyl alcohol; 5-deoxyribose.

Boundary reactions, cytosol, both ways: 4,5-dihydroxy-2,3-pentanedione; Produced biomass.

Boundary reactions, extracellular space, both ways: meso-2,6-Diaminoheptanedioate; Acetate; Adenosine; Adenosylcobalamin; L-arabinose; Arabinotriose; L-arginine; calcium(2+); Cob(I)alamin; Cob(II)alamin; Cadmium; cellobiose; Chloride; Carbon dioxide; Co2+; chromate; Cu2+; Cytidine; 2-deoxyadenosine; Deoxycytidine; laurate; Deoxyguanosine; Deoxyinosine; Deoxyuridine; Fe2+; Fe3+; Folate; Formate; Fumarate; D-Glucosamine; D-glucose; L-glutamine; Glycerol; Glycerol 3-phosphate; Guanosine; Oxidized glutathione; proton; Water; Hydrogen sulfide; Hg2+; Inosine; potassium; L-leucine; L-lysine; Maltose; D-Mannose; magnesium; Mn2+; Menaquinone 7; Sodium; Nicotinate; Ammonium; O2; octadecanoate (n-C18:0); Lead; Protoheme; hydrogenphosphate; Diphosphate; Putrescine; Riboflavin; L-serine; Siroheme; sulfate; Spermidine; Succinate; Sucrose; L-threonine; Thymidine; L-tryptophan; tetradecanoate (n-C14:0); Uridine; Zinc.

Genes: topA, BARVI_RS07825, dnaN, BARVI_RS09085, BARVI_RS02640, BARVI_RS05805, BARVI_RS02390, dnaE, ligA, priA, gyrB, gyrA, holA, dnaA, dnaG, BARVI_RS06280, BARVI_RS11950, BARVI_RS10120, BARVI_RS05070, rpsB, thrS, rplT, lysS, rpsT, rpsG, rplV, rplX, metG, rpmI, rpsD, rplO, rpsK, rpsF, rplR, BARVI_RS08070, tilS, rpmD, rplF, rpsS, leuS, BARVI_RS02630, rpmH, fmt, rplJ, rpsN, rpmG, BARVI_RS02770, rpsR, ykgO, rpmB, asnS, rplM, rpsL, rplC, trpS, pheS, rpsU, gltX, rpsI, rplB, rplD, rplQ, aspS, serS, rplU, rpsJ, rplI, alaS, BARVI_RS09540, rplE, cysS, ileS, tyrS, rpmF, rplS, rplL, rpsH, rplP, rplW, rplN, rpsE, hisS, rpmA, rplA, rpsQ, rpsO, pheT, rpsM, rpsC, argS, nusA, rpoC, BARVI_RS08160, rnc, BARVI_RS00540, rpoB, BARVI_RS08510, BARVI_RS07465, trmD